Organism: Oribacterium asaccharolyticum ACB7. Proteins placed by automatic annotation (unreviewed entries).

Sub-pathway: D-alanine from L-alanine
Step 1 of 1: alanine racemase (EC 5.1.1.1). Genes: HMPREF9624_00634 (G9WUC4)
  L-alanine = D-alanine [RHEA:20249]

Pathway: D-alanine biosynthesis (amino-acid biosynthesis) in Oribacterium asaccharolyticum ACB7.
